# Ether lipid metabolism - Paraburkholderia terrae
KEGG pathway pter00565
Organism: Paraburkholderia terrae (Prokaryotes > Bacteria > Betaproteobacteria > Paraburkholderia)
The steps and any description are KEGG's general ones. This genome's genes are matched to them by orthology.
Class: Metabolism > Lipid metabolism

## Reactions
* O-1-Alk-1-enyl-2-acyl-sn-glycero-3-phosphoethanolamine => 1-Alkenyl-2-acylglycerol. O-1-Alk-1-enyl-2-acyl-sn-glycero-3-phosphoethanolamine + H2O <=> 1-Alkenyl-2-acylglycerol + Ethanolamine phosphate (R07381, EC 3.1.4.3). Catalysed by phospholipase C: C2L65_23265, C2L65_31495, C2L65_05190, C2L65_43150, C2L65_22185.
* O-1-Alk-1-enyl-2-acyl-sn-glycero-3-phosphoethanolamine => 2-Acyl-1-(1-alkenyl)-sn-glycero-3-phosphate. O-1-Alk-1-enyl-2-acyl-sn-glycero-3-phosphoethanolamine + H2O <=> 2-Acyl-1-(1-alkenyl)-sn-glycero-3-phosphate + Ethanolamine (R07385, EC 3.1.4.4). Catalysed by phospholipase D1/2: C2L65_22865.
